A KEGG organism pathway
Organism: Canis lupus familiaris (dog) (Eukaryotes > Animals > Mammals > Carnivora)
Derived from the reference map by orthology, which does not show that the pathway is active here.

[Interactions and regulation (reference wiring, genes placed by orthology)]
* NTNG1 binds LRRC4C.
* NTN1 activates DCC and the complex of DCC + UNC5C group (UNC5C, UNC5B, UNC5D, UNC5A).
* DCC activates PLCG1/PLCG2.
* DCC activates PTK2 by phosphorylation.
* DCC binds NCK1.
* NCK1 binds PAK1 group (PAK1, PAK2, PAK3, PAK4, PAK5, PAK6).
* PTK2 activates FYN and SRC.
* SRC activates RAC1/RAC2/RAC3 and CDC42/119866928 [CDC42].
* CDC42/119866928 [CDC42] activates PAK1 group and ABLIM1/ABLIM2/ABLIM3.
* RAC1/RAC2/RAC3 activates PAK1 group and ABLIM1/ABLIM2/ABLIM3.
* FYN activates RAC1/RAC2/RAC3 and CDC42/119866928 [CDC42].
* FYN inhibits RHOA.
* RHOA activates ROCK1/ROCK2.
* PLCG1/PLCG2 indirectly activates Calcium cation.
* Calcium cation activates PPP3CA group (PPP3CA, PPP3CB, PPP3CC, PPP3R2, PPP3R1).
* PPP3CA group activates NFATC2/NFATC3/NFATC4 by dephosphorylation.
* NTNG2 binds LRRC4.
* RGMA activates NEO1.
* NEO1 activates PTK2.
* NEO1 binds ARHGEF12.
* PTK2 indirectly activates RHOA.
* ROCK1/ROCK2 activates MYL5 group (MYL5, MYL9, MYL12B, 607207 [MYL12]) by phosphorylation.
* PTK2 activates DCC and UNC5C group by phosphorylation.
* UNC5C group binds PTPN11/100683481 [PTPN11].
* SRC activates DCC and UNC5C group by phosphorylation.
* EFNA3 group (EFNA3, EFNA2, EFNA1, EFNA4, EFNA5) activates RASA1, FYN and EPHA1 group (EPHA1, EPHA2, EPHA3, EPHA4, EPHA5, EPHA6, EPHA7, EPHA8).
* EPHA1 group activates ABL1, RASA1 and NGEF.
* NGEF activates RHOA.
* NGEF inhibits RAC1/RAC2/RAC3 and CDC42/119866928 [CDC42].
* RASA1 inhibits HRAS/KRAS/NRAS.
* HRAS/KRAS/NRAS indirectly activates MAPK3/MAPK1.
* ABL1 activates ENAH.
* EFNB1/EFNB3/EFNB2 activates NCK2 and EPHB1 group (EPHB1, EPHB2, EPHB3, EPHB4).
* EFNB1/EFNB3/EFNB2 binds RGS3.
* RGS3 inhibits GNAI2/GNAI1/GNAI3.
* NCK2 activates PTK2.
* EPHB1 group activates ABL1, RASA1 and NGEF.
* CXCL12 activates CXCR4.
* CXCR4 activates GNAI2/GNAI1/GNAI3.
* SLIT1 activates ROBO2 and ROBO1.
* ROBO1 activates SRGAP2/SRGAP1/SRGAP3 and the complex of NCK2 + PAK1 group.
* The complex of NCK2 + PAK1 group activates RAC1/RAC2/RAC3.
* SRGAP2/SRGAP1/SRGAP3 inhibits CDC42/119866928 [CDC42].
* ROBO2 activates SRGAP2/SRGAP1/SRGAP3 and the complex of NCK2 + PAK1 group.
* SLIT2 activates ROBO2 and ROBO1.
* ROBO3 inhibits ROBO1.
* ABL1 activates ENAH, ROBO2 and ROBO1 by phosphorylation.
* PAK1 group binds NCK2.
* SEMA3D group (SEMA3D, SEMA3C, SEMA3A, SEMA3E, SEMA3G, SEMA3B, SEMA3F) activates NRP1.
* L1CAM activates NRP1.
* FES activates PLXNA1/PLXNA4/PLXNA2 and the complex of DPYSL2 + DPYSL5 by phosphorylation.
* PLXNA1/PLXNA4/PLXNA2 activates RAC1/RAC2/RAC3.
* PLXNA1/PLXNA4/PLXNA2 binds RND1 and NRP1.
* PAK1 group activates LIMK1/LIMK2 by phosphorylation.
* LIMK1/LIMK2 inhibits CFL1 group (CFL1, CFL2, cofilin-1-like, 100687971 [CFL], 102152609 [CFL], 102153978 [CFL], 102154266 [CFL]) by phosphorylation.
* RND1 inhibits RHOA.
* FYN activates PLXNA1/PLXNA4/PLXNA2 and CDK5 by phosphorylation.
* CDK5 activates DPYSL2 by phosphorylation.
* RHOD inhibits RND1.
* RHOD binds PLXNA1/PLXNA4/PLXNA2.
* DPYSL5 binds DPYSL2.
* GSK3B activates DPYSL2 by phosphorylation.
* SEMA4D group (SEMA4D, SEMA4C, SEMA4F, SEMA4G, SEMA4B, SEMA4A) activates PLXNB2/PLXNB1/PLXNB3.
* PLXNB2/PLXNB1/PLXNB3 inhibits RAC1/RAC2/RAC3 and RRAS.
* PLXNB2/PLXNB1/PLXNB3 binds MET, RND1 and ARHGEF12.
* RRAS activates RHOA.
* RHOA indirectly activates RAF1.
* ARHGEF12 activates RHOA.
* RND1 activates RHOA.
* SEMA7A activates PLXNC1 and ITGB1.
* ITGB1 indirectly activates PTK2.
* PTK2 indirectly activates MAPK3/MAPK1.
* SHH activates PTCH1 and BOC.
* PTCH1 activates SMO.
* SMO activates PRKCG/PRKCB/PRKCA.
* SMO indirectly activates Calcium cation.
* Calcium cation activates PRKCG/PRKCB/PRKCA.
* PRKCG/PRKCB/PRKCA activates ILK by phosphorylation.
* BOC activates SMO.
* SMO indirectly activates FYN/SRC by phosphorylation.
* WNT5A/WNT5B activates FZD3 and RYK.
* RYK indirectly activates Calcium cation.
* Calcium cation activates CAMK2B group (CAMK2B, CAMK2G, CAMK2D, CAMK2A).
* FZD3 indirectly activates Calcium cation.
* WNT4 activates FZD3.
* FZD3 indirectly activates PIK3CB group (PIK3CB, PIK3CG, PIK3CA, PIK3CD, PIK3R1, PIK3R2, PIK3R5, 100856339 [PIK3R1_2_3]).
* PIK3CB group indirectly activates PDPK1.
* PDPK1 indirectly activates the complex of PRKCZ + PARD6G/PARD6B/PARD6A + PARD3.
* The complex of PRKCZ + PARD6G/PARD6B/PARD6A + PARD3 inhibits GSK3B by phosphorylation.
* The complex of BMP7 + GDF7 activates the complex of BMPR1B + BMPR2.
* The complex of BMPR1B + BMPR2 activates LIMK1.
* LIMK1 inhibits CFL1 group by phosphorylation.
* TRPC1 group (TRPC1, TRPC3, TRPC4, TRPC5, TRPC6) activates BMPR2.
* PPP3CA group activates SSH1/SSH3/SSH2.
* SSH1/SSH3/SSH2 activates CFL1 group by dephosphorylation.
* PARD3 binds the complex of PRKCZ + PARD6G/PARD6B/PARD6A.

[Genes]
* WNT4 (612367): protein Wnt-4 isoform X1 [K00408]
* WNT5A (484721): protein Wnt-5a precursor [K00444]
* WNT5B (486756): protein Wnt-5b [K00444]
* PIK3CB (477085): phosphatidylinositol 4,5-bisphosphate 3-kinase catalytic subunit beta isoform [K00922; EC 2.7.1.153]
* PIK3CG (483266): phosphatidylinositol 4,5-bisphosphate 3-kinase catalytic subunit gamma isoform isoform X2 [K00922; EC 2.7.1.153]
* PIK3CA (488084): phosphatidylinositol 4,5-bisphosphate 3-kinase catalytic subunit alpha isoform [K00922; EC 2.7.1.153]
* PIK3CD (489644): phosphatidylinositol 4,5-bisphosphate 3-kinase catalytic subunit delta isoform isoform X3 [K00922; EC 2.7.1.153]
* PLCG1 (485874): 1-phosphatidylinositol 4,5-bisphosphate phosphodiesterase gamma-1 isoform X1 [K01116; EC 3.1.4.11]
* CDK5 (475537): cyclin-dependent-like kinase 5 [K02090; EC 2.7.11.22]
* FZD3 (486093): frizzled-3 isoform X1 [K02329]
* 100856339: phosphatidylinositol 3-kinase regulatory subunit gamma isoform X1 [K02649]
* PIK3R1 (487235): phosphatidylinositol 3-kinase regulatory subunit alpha isoform X1 [K02649]
* PIK3R2 (609956): phosphatidylinositol 3-kinase regulatory subunit beta [K02649]
* PIK3R5 (612805): phosphoinositide 3-kinase regulatory subunit 5 isoform X1 [K02649]
* PRKCG (484316): protein kinase C, gamma [K02677; EC 2.7.11.13]
* PRKCB (489968): protein kinase C beta type isoform X1 [K02677; EC 2.7.11.13]
* PRKCA (490904): protein kinase C alpha type isoform X1 [K02677; EC 2.7.11.13]
* HRAS (403735): GTPase HRas isoform 1 [K02833]
* GSK3B (478575): glycogen synthase kinase-3 beta isoform X13 [K03083; EC 2.7.11.26]
* CXCR4 (119863891): C-X-C chemokine receptor type 4 [K04189]
* PARD3 (477953): partitioning defective 3 homolog isoform X1 [K04237]
* PPP3CA (403486): serine/threonine-protein phosphatase 2B catalytic subunit alpha isoform [K04348; EC 3.1.3.16]
* PPP3CB (479248): serine/threonine-protein phosphatase 2B catalytic subunit beta isoform isoform X1 [K04348; EC 3.1.3.16]
* PPP3CC (609027): serine/threonine-protein phosphatase 2B catalytic subunit gamma isoform isoform X3 [K04348; EC 3.1.3.16]
* RASA1 (479158): Ras GTPase-activating protein 1 [K04352]
* RAF1 (484648): RAF proto-oncogene serine/threonine-protein kinase isoform X1 [K04366; EC 2.7.11.1]
* MAPK3 (100855877): mitogen-activated protein kinase 3 [K04371; EC 2.7.11.24]
* MAPK1 (477575): mitogen-activated protein kinase 1 [K04371; EC 2.7.11.24]
* MAPK3 (479790): mitogen-activated protein kinase 3 [K04371; EC 2.7.11.24]
* RAC1 (403955): ras-related C3 botulinum toxin substrate 1 precursor [K04392]
* CDC42 (119863888): cell division control protein 42 homolog isoform X1 [K04393]
* 119866928: cell division control protein 42 homolog [K04393]
* CDC42 (403934): cell division cycle 42 (GTP binding protein, 25kDa) [K04393]
* PAK1 (607885): serine/threonine-protein kinase PAK 1 [K04409; EC 2.7.11.1]
* PAK2 (612814): serine/threonine-protein kinase PAK 2 isoform X2 [K04410; EC 2.7.11.1]
* RHOA (403954): transforming protein RhoA [K04513]
* ROCK1 (480181): rho-associated protein kinase 1 isoform X1 [K04514; EC 2.7.11.39]
* ROCK2 (482970): rho-associated protein kinase 2 isoform X1 [K04514, K17388; EC 2.7.11.39, 2.7.11.39]
* CAMK2B (482687): calcium/calmodulin-dependent protein kinase type II subunit beta isoform X1 [K04515; EC 2.7.11.17]
* CAMK2G (489050): calcium/calmodulin-dependent protein kinase type II subunit gamma isoform X1 [K04515; EC 2.7.11.17]
* CAMK2D (610764): calcium/calmodulin-dependent protein kinase type II subunit delta isoform X2 [K04515; EC 2.7.11.17]
* CAMK2A (612941): calcium/calmodulin-dependent protein kinase type II subunit alpha isoform X1 [K04515; EC 2.7.11.17]
* GNAI2 (442957): guanine nucleotide-binding protein G(i) subunit alpha-2 [K04630]
* GNAI1 (478227): guanine nucleotide-binding protein G(i) subunit alpha-1 [K04630]
* GNAI3 (611810): guanine nucleotide-binding protein G(i) subunit alpha isoform X2 [K04630]
* BMPR2 (478875): bone morphogenetic protein receptor type-2 [K04671; EC 2.7.11.30]
* TRPC1 (485698): short transient receptor potential channel 1 isoform X2 [K04964]
* TRPC3 (483844): short transient receptor potential channel 3 isoform X5 [K04966]
* TRPC4 (486004): short transient receptor potential channel 4 isoform X1 [K04967]
* TRPC5 (492072): short transient receptor potential channel 5 [K04968]
* TRPC6 (489435): short transient receptor potential channel 6 [K04969]
* MET (403438): hepatocyte growth factor receptor precursor [K05099; EC 2.7.10.1]
* EPHA1 (482735): ephrin type-A receptor 1 [K05102; EC 2.7.10.1]
* EPHA2 (487421): ephrin type-A receptor 2 isoform X2 [K05103; EC 2.7.10.1]
* EPHA3 (487930): ephrin type-A receptor 3 isoform X1 [K05104; EC 2.7.10.1]
* EPHA4 (478925): ephrin type-A receptor 4 isoform X1 [K05105; EC 2.7.10.1]
* EPHA5 (100684553): ephrin type-A receptor 5 isoform X1 [K05106; EC 2.7.10.1]
* EPHA6 (607935): ephrin type-A receptor 6 isoform X6 [K05107; EC 2.7.10.1]
* EPHA7 (474997): ephrin type-A receptor 7 isoform X2 [K05108; EC 2.7.10.1]
* EPHA8 (487383): ephrin type-A receptor 8 isoform X5 [K05109; EC 2.7.10.1]
* EPHB1 (485671): ephrin type-B receptor 1 isoform X10 [K05110; EC 2.7.10.1]
* EPHB2 (487380): ephrin type-B receptor 2 isoform X1 [K05111; EC 2.7.10.1]
* EPHB3 (488108): ephrin type-B receptor 3 [K05112; EC 2.7.10.1]
* EPHB4 (489830): ephrin type-B receptor 4 [K05113; EC 2.7.10.1]
* RYK (477074): tyrosine-protein kinase RYK isoform X3 [K05128; EC 2.7.10.1]
* EFNA3 (100856705): ephrin-A3 isoform X1 [K05462]
* EFNA2 (119864601): ephrin-A2 [K05462]
* EFNA1 (490431): ephrin-A1 isoform X3 [K05462]
* EFNA4 (490433): ephrin-A4 isoform X2 [K05462]
* EFNA5 (608458): ephrin-A5 isoform X4 [K05462]
* EFNB1 (607410): ephrin-B1 [K05463]
* EFNB3 (607903): ephrin-B3 isoform X1 [K05463]
* EFNB2 (611745): ephrin-B2 [K05463]
* FYN (475032): tyrosine-protein kinase Fyn isoform X2 [K05703; EC 2.7.10.2]
* SRC (485864): proto-oncogene tyrosine-protein kinase Src isoform X1 [K05704; EC 2.7.10.2]
* ITGB1 (477956): integrin beta-1 isoform X1 [K05719]
* PTK2 (475108): focal adhesion kinase 1 isoform X14 [K05725; EC 2.7.10.2]
* PAK3 (492067): serine/threonine-protein kinase PAK 3 isoform X20 [K05733; EC 2.7.11.1]
* PAK4 (484513): serine/threonine-protein kinase PAK 4 isoform X1 [K05734; EC 2.7.11.1]
* PAK6 (100856038): serine/threonine-protein kinase PAK 6 isoform X9 [K05735; EC 2.7.11.1]
* PAK5 (485772): serine/threonine-protein kinase PAK 5 isoform X2 [K05736; EC 2.7.11.1]
* LIMK1 (489800): LIM domain kinase 1 [K05743; EC 2.7.11.1]
* LIMK2 (486363): LIM domain kinase 2 [K05744; EC 2.7.11.1]
* ENAH (490390): K05746 enabled [K05746]
* 100687971: cofilin-1-like isoform X1 [K05765]
* 102152609: cofilin-1-like isoform X1 [K05765]
* 102153978: cofilin-1-like isoform X2 [K05765]
* 102154266: cofilin-1-like [K05765]
* CFL1 (476022): cofilin 1 (non-muscle) [K05765]
* CFL2 (490649): cofilin 2 (muscle) [K05765]
* cofilin-1-like (609010): K05765 cofilin [K05765]
* SSH1 (477526): slingshot homolog 1 (Drosophila) [K05766; EC 3.1.3.16, 3.1.3.48]
* SSH3 (483699): slingshot homolog 3 (Drosophila) [K05766; EC 3.1.3.16, 3.1.3.48]
* SSH2 (491183): slingshot homolog 2 (Drosophila) [K05766; EC 3.1.3.16, 3.1.3.48]
* PLCG2 (489692): 1-phosphatidylinositol 4,5-bisphosphate phosphodiesterase gamma-2 [K05859; EC 3.1.4.11]
* PARD6G (483923): partitioning defective 6 homolog gamma [K06093]
* PARD6B (485926): partitioning defective 6 homolog beta [K06093]
* PARD6A (489756): partitioning defective 6 homolog alpha isoform X2 [K06093]
* PTCH1 (484137): protein patched homolog 1 isoform X1 [K06225]
* SMO (482262): smoothened homolog isoform X1 [K06226]
* PPP3R2 (610453): calcineurin subunit B type 2 isoform X5 [K06268]
* PPP3R1 (612559): calcineurin subunit B type 1 isoform X2 [K06268]
* ILK (476836): integrin-linked protein kinase isoform X1 [K06272; EC 2.7.11.1]
* PDPK1 (479875): 3-phosphoinositide-dependent protein kinase 1 isoform X3 [K06276; EC 2.7.11.1]
* SEMA4D (476350): semaphorin-4D isoform X1 [K06521]
* SEMA4C (481343): semaphorin-4C [K06521]
* SEMA4F (483098): semaphorin-4F isoform X2 [K06521]
* SEMA4G (486844): semaphorin-4G isoform X1 [K06521]
* SEMA4B (488741): semaphorin-4B isoform X1 [K06521]
* SEMA4A (490416): semaphorin-4A isoform X1 [K06521]
* SEMA7A (487644): semaphorin-7A isoform X2 [K06529]
* L1CAM (492244): neural cell adhesion molecule L1 isoform X1 [K06550]
* PLXNC1 (100685138): plexin-C1 [K06572]
* ABL1 (491292): tyrosine-protein kinase ABL1 isoform X2 [K06619; EC 2.7.10.2]
* NRP1 (477955): neuropilin-1 isoform X3 [K06724]
* ROBO1 (487690): roundabout homolog 1 isoform X5 [K06753]
* ROBO2 (487691): roundabout homolog 2 isoform X7 [K06754]
* ROBO3 (489307): roundabout homolog 3 isoform X8 [K06755]
* DCC (483976): deleted in colorectal carcinoma [K06765]
* NEO1 (487635): neogenin isoform X20 [K06766]
* PLXNA1 (100688869): plexin A [K06820]
* PLXNA4 (482251): plexin A [K06820]
* PLXNA2 (490270): plexin A [K06820]
* PLXNB2 (474459): plexin B [K06821]
* PLXNB1 (476636): plexin B [K06821]
* PLXNB3 (492243): plexin B [K06821]
* SLIT1 (486818): slit homolog 1 protein [K06838]
* SLIT2 (595148): slit homolog 2 protein isoform X1 [K06839]
* SEMA3D (475929): semaphorin 3 [K06840]
* SEMA3C (475930): semaphorin 3 [K06840]
* SEMA3A (483386): semaphorin 3 [K06840]
* SEMA3E (483387): semaphorin 3 [K06840]
* SEMA3G (484736): semaphorin 3 [K06840]
* SEMA3B (484762): semaphorin 3 [K06840]
* SEMA3F (484763): semaphorin 3 [K06840]
* SEMA5B (100687386): semaphorin 5 [K06841]
* SEMA5A (478622): semaphorin 5 [K06841]
* SEMA6D (100855988): semaphorin 6 [K06842]
* SEMA6A (481432): semaphorin 6 [K06842]
* SEMA6C (483191): semaphorin 6 [K06842]
* SEMA6B (485035): semaphorin 6 [K06842]
* NTN1 (489497): netrin-1 [K06843]
* NTN3 (479878): netrin 3 [K06844]
* NTN4 (475431): netrin 4 [K06845]
* SLIT3 (489132): slit homolog 3 protein [K06850]
* 100683481: tyrosine-protein phosphatase non-receptor type 11-like isoform X1 [K07293; EC 3.1.3.48]
* PTPN11 (477488): tyrosine-protein phosphatase non-receptor type 11 isoform X1 [K07293; EC 3.1.3.48]
* NCK1 (485677): NCK adaptor protein 1 [K07365]
* ABLIM1 (477828): actin-binding LIM protein [K07520]
* ABLIM2 (610389): actin-binding LIM protein [K07520]
* ABLIM3 (612309): actin-binding LIM protein [K07520]
* UNC5C (478485): netrin receptor unc-5 [K07521]
* UNC5B (479239): netrin receptor unc-5 [K07521]
* UNC5D (482857): netrin receptor unc-5 [K07521]
* UNC5A (489097): netrin receptor unc-5 [K07521]
* NTNG1 (490132): netrin-G1 [K07522]
* LRRC4C (483417): netrin-G1 ligand [K07523]
* RGS3 (610879): regulator of G-protein signalling 3 [K07524]
* NGEF (486165): ephexin-1 [K07525]
* SRGAP2 (478949): SLIT-ROBO Rho GTPase-activating protein 2 isoform X4 [K07526]
* SRGAP1 (481144): SLIT-ROBO Rho GTPase-activating protein 1 isoform X2 [K07526]
* SRGAP3 (610229): SLIT-ROBO Rho GTPase-activating protein 3 isoform X3 [K07526]
* FES (609483): tyrosine-protein kinase Fes/Fps [K07527; EC 2.7.10.2]
* DPYSL2 (486107): dihydropyrimidinase-related protein 2 isoform X3 [K07528]
* DPYSL5 (483004): dihydropyrimidinase-related protein 5 [K07529]
* RHOD (611862): rho-related GTP-binding protein RhoD [K07530]
* RND1 (477623): rho-related GTP-binding protein Rho6 [K07531]
* ARHGEF12 (479409): rho guanine nucleotide exchange factor 12 isoform X1 [K07532]
* KRAS (403871): GTPase KRas isoform X1 [K07827]
* NRAS (403872): GTPase NRas [K07828]
* RRAS (476413): ras-related protein R-Ras [K07829]
* RAC2 (481271): ras-related C3 botulinum toxin substrate 2 [K07860]
* RAC3 (106559217): ras-related C3 botulinum toxin substrate 3 isoform X1 [K07861]
* CXCL12 (449622): stromal cell-derived factor 1 isoform 1 precursor [K10031]
* SHH (608860): sonic hedgehog protein [K11988]
* MYL5 (479135): myosin light chain 5 isoform X1 [K12753]
* MYL9 (485856): myosin regulatory light polypeptide 9 [K12755]
* MYL12B (480193): myosin regulatory light chain 12B [K12757]
* 607207: myosin regulatory light polypeptide 9 isoform X2 [K12757]
* BMPR1B (478484): bone morphogenetic protein receptor type-1B [K13578; EC 2.7.11.30]
* LRRC4 (607997): netrin-G2 ligand [K16351]
* NTNG2 (491284): netrin-G2 [K16359]
* BMP7 (477270): bone morphogenetic protein 7 precursor [K16621]
* NFATC2 (485930): nuclear factor of activated T-cells, cytoplasmic 2 isoform X1 [K17332]
* NFATC3 (479678): nuclear factor of activated T-cells, cytoplasmic 3 isoform X1 [K17333]
* NFATC4 (480272): nuclear factor of activated T-cells, cytoplasmic 4 isoform X2 [K17334]
* PRKCZ (479577): protein kinase C zeta type isoform X5 [K18952; EC 2.7.11.13]
* NCK2 (481319): NCK adaptor protein 2 [K19862]
* GDF7 (102152821): LOW QUALITY PROTEIN: growth/differentiation factor 7 [K20013]
* BOC (487979): brother of CDO [K20020]
* RGMA (100856151): repulsive guidance molecule A isoform X2 [K23096]

Name of this pathway: Axon guidance - Canis lupus familiaris (dog)
KEGG pathway cfa04360
Class: Organismal Systems > Development and regeneration

Axon guidance represents a key stage in the formation of neuronal network. Axons are guided by a variety of guidance factors, such as netrins, ephrins, Slits, and semaphorins. These guidance cues are read by growth cone receptors, and signal transduction pathways downstream of these receptors converge onto the Rho GTPases to elicit changes in cytoskeletal organization that determine which way the growth cone will turn.
